Riboflavin/FAD biosynthesis in Prevotella melaninogenica ATCC 25845

Genome GCF_000144405.1 (Bacteroidota); 7 of 12 orthologous groups present.

- ribA, GTP cyclohydrolase II (COG0807; EC 3.5.4.25): HMPREF0659_RS02060 (WP_013263935.1, 401 aa)
- RibD1, Diaminohydroxyphosphoribosylaminopyrimidine deaminase (COG0117; EC 3.5.4.26): HMPREF0659_RS06515 (WP_013265000.1, 372 aa)
- RibD2, 5-amino-6-(5-phosphoribosylamino)uracil reductase (COG1985; EC 1.1.1.193): HMPREF0659_RS06515 (WP_013265000.1, 372 aa)
- RibB, 3,4-dihydroxy-2-butanone 4-phosphate synthase (COG0108; EC 4.1.99.12): HMPREF0659_RS02060 (WP_013263935.1, 401 aa)
- RibE, 6,7-dimethyl-8-ribityllumazine synthase (COG0054; EC 2.5.1.78): HMPREF0659_RS09705 (WP_004359555.1, 158 aa)
- RibC, Riboflavin synthase (COG0307; EC 2.5.1.9): HMPREF0659_RS08605 (WP_013265046.1, 201 aa)
- RibF1, FAD synthase (COG0196; EC 2.7.7.2): HMPREF0659_RS11140 (WP_013265403.1, 323 aa)
Not found in this genome: gch3 (COG2429), ArfB (COG1402), RibCA (COG1731), RifK (COG1339), RibL (COG0615)
